Organism: Salarias fasciatus. Proteins placed by automatic annotation (unreviewed entries).

Sub-pathway: glutaryl-CoA from L-lysine
Step 1 of 6: saccharopine dehydrogenase (NAD(+), L-glutamate-forming) (EC 1.5.1.9); saccharopine dehydrogenase (NADP(+), L-lysine-forming) (EC 1.5.1.8). Genes: aass (A0A672H4J1)
  L-saccharopine + NAD(+) + H2O = (S)-2-amino-6-oxohexanoate + L-glutamate + NADH + H(+) [RHEA:24520]
  L-saccharopine + NADP(+) + H2O = L-lysine + 2-oxoglutarate + NADPH + H(+) [RHEA:19373]

Not placed at a step:
Other members. Genes: dlst (A0A672FZ85), aass (A0A672GZR3), LOC115401378 (A0A672H243)

Pathway: L-lysine degradation via saccharopine pathway (amino-acid degradation) in Salarias fasciatus.
